Pathway: Phenylalanine, tyrosine and tryptophan biosynthesis - Rubrivivax gelatinosus
KEGG pathway rge00400
Organism: Rubrivivax gelatinosus (Prokaryotes > Bacteria > Betaproteobacteria > Rubrivivax)
Genes are placed on KEGG's reference pathway by orthology. The organism may not use every step.
Class: Metabolism > Amino acid metabolism

## Shikimate pathway, phosphoenolpyruvate + erythrose-4P => chorismate (module M00022, complete in this genome)
(1) Phosphoenolpyruvate + D-Erythrose 4-phosphate => 2-Dehydro-3-deoxy-D-arabino-heptonate 7-phosphate. Phosphoenolpyruvate + D-Erythrose 4-phosphate + H2O <=> 2-Dehydro-3-deoxy-D-arabino-heptonate 7-phosphate + Orthophosphate (R01826, EC 2.5.1.54). Catalysed by 3-deoxy-7-phosphoheptulonate synthase: aroG (RGE_00680), aroG (RGE_10960).
(2) 2-Dehydro-3-deoxy-D-arabino-heptonate 7-phosphate => 3-Dehydroquinate. 2-Dehydro-3-deoxy-D-arabino-heptonate 7-phosphate <=> 3-Dehydroquinate + Orthophosphate (R03083, EC 4.2.3.4). Catalysed by 3-dehydroquinate synthase: aroB (RGE_08250).
(3) 3-Dehydroquinate <=> 3-Dehydroshikimate. 3-Dehydroquinate <=> 3-Dehydroshikimate + H2O (R03084, EC 4.2.1.10). Catalysed by 3-dehydroquinate dehydratase II: aroQ (RGE_14310).
(4) 3-Dehydroshikimate <=> Shikimate. Shikimate + NADP+ <=> 3-Dehydroshikimate + NADPH + H+ (R02413, EC 1.1.1.25). Catalysed by shikimate dehydrogenase: aroE (RGE_42210).
(5) Shikimate => Shikimate 3-phosphate. ATP + Shikimate <=> ADP + Shikimate 3-phosphate (R02412, EC 2.7.1.71). Catalysed by shikimate kinase: aroK (RGE_08240).
(6) Shikimate 3-phosphate <=> 5-O-(1-Carboxyvinyl)-3-phosphoshikimate. Phosphoenolpyruvate + Shikimate 3-phosphate <=> Orthophosphate + 5-O-(1-Carboxyvinyl)-3-phosphoshikimate (R03460, EC 2.5.1.19). Catalysed by 3-phosphoshikimate 1-carboxyvinyltransferase: aroA (RGE_13880).
(7) 5-O-(1-Carboxyvinyl)-3-phosphoshikimate => Chorismate. 5-O-(1-Carboxyvinyl)-3-phosphoshikimate <=> Chorismate + Orthophosphate (R01714, EC 4.2.3.5). Catalysed by chorismate synthase: aroC (RGE_15840).

## Tryptophan biosynthesis, chorismate => tryptophan (module M00023, complete in this genome)
(1) Chorismate => Anthranilate. Chorismate + Ammonia <=> Anthranilate + Pyruvate + H2O (R00985, EC 4.1.3.27). Catalysed by anthranilate synthase component I: trpE (RGE_03080); anthranilate synthase component II: trpG (RGE_03090). Alternatively: Chorismate + L-Glutamine <=> Anthranilate + Pyruvate + L-Glutamate (R00986, EC 4.1.3.27). Catalysed by anthranilate synthase component I: trpE; anthranilate synthase component II: trpG.
(2) Anthranilate <=> N-(5-Phospho-D-ribosyl)anthranilate. N-(5-Phospho-D-ribosyl)anthranilate + Diphosphate <=> Anthranilate + 5-Phospho-alpha-D-ribose 1-diphosphate (R01073, EC 2.4.2.18). Catalysed by anthranilate phosphoribosyltransferase: trpD (RGE_03100).
(3) N-(5-Phospho-D-ribosyl)anthranilate <=> 1-(2-Carboxyphenylamino)-1-deoxy-D-ribulose 5-phosphate (R03509, EC 5.3.1.24). Catalysed by phosphoribosylanthranilate isomerase: trpF (RGE_12530), trpF (RGE_45770).
(4) 1-(2-Carboxyphenylamino)-1-deoxy-D-ribulose 5-phosphate <=> Indoleglycerol phosphate. 1-(2-Carboxyphenylamino)-1-deoxy-D-ribulose 5-phosphate <=> Indoleglycerol phosphate + CO2 + H2O (R03508, EC 4.1.1.48). Catalysed by indole-3-glycerol phosphate synthase: trpC (RGE_03110).
(5) Indoleglycerol phosphate <=> L-Tryptophan. L-Serine + Indoleglycerol phosphate <=> L-Tryptophan + D-Glyceraldehyde 3-phosphate + H2O (R02722, EC 4.2.1.20). Catalysed by tryptophan synthase alpha chain: trpA (RGE_12550); tryptophan synthase beta chain: trpB (RGE_12540); tryptophan synthase beta chain: RGE_26940.

## Phenylalanine biosynthesis, chorismate => phenylpyruvate => phenylalanine (module M00024, complete in this genome)
(1) Chorismate <=> Prephenate (R01715, EC 5.4.99.5). Catalysed by chorismate mutase / prephenate dehydratase: pheA (RGE_13900).
(2) Prephenate => Phenylpyruvate. Prephenate <=> Phenylpyruvate + H2O + CO2 (R01373, EC 4.2.1.51). Catalysed by chorismate mutase / prephenate dehydratase: pheA.
(3) Phenylpyruvate <=> L-Phenylalanine. L-Phenylalanine + 2-Oxoglutarate <=> Phenylpyruvate + L-Glutamate (R00694, EC 2.6.1.1, 2.6.1.57, 2.6.1.9). Catalysed by aspartate aminotransferase: RGE_30830; histidinol-phosphate aminotransferase: hisC (RGE_08600), hisC (RGE_25530), RGE_28890; aromatic-amino-acid transaminase: tyrB (RGE_01740), RGE_15380.

## Tyrosine biosynthesis, chorismate => HPP => tyrosine (module M00025, complete in this genome)
(1) Chorismate <=> Prephenate. Reaction R01715 (pheA), as in step 1 of module M00024.
(2) Prephenate <=> 3-(4-Hydroxyphenyl)pyruvate. Prephenate + NAD+ <=> 3-(4-Hydroxyphenyl)pyruvate + CO2 + NADH + H+ (R01728, EC 1.3.1.12). Catalysed by prephenate dehydrogenase: tyrA (RGE_13890).
(3) 3-(4-Hydroxyphenyl)pyruvate <=> L-Tyrosine. L-Tyrosine + 2-Oxoglutarate <=> 3-(4-Hydroxyphenyl)pyruvate + L-Glutamate (R00734, EC 2.6.1.1, 2.6.1.57, 2.6.1.9). Catalysed by aspartate aminotransferase: RGE_30830; histidinol-phosphate aminotransferase: hisC, RGE_28890; aromatic-amino-acid transaminase: tyrB, RGE_15380.

## Further reactions
Prephenate => L-Arogenate. Oxaloacetate + L-Arogenate <=> L-Aspartate + Prephenate (R01731, EC 2.6.1.57). Catalysed by aromatic-amino-acid transaminase: tyrB, RGE_15380.
L-Arogenate => L-Phenylalanine. L-Arogenate <=> L-Phenylalanine + H2O + CO2 (R00691, EC 4.2.1.51). Catalysed by chorismate mutase / prephenate dehydratase: pheA.
Chorismate => 3-Hydroxybenzoate. Chorismate <=> 3-Hydroxybenzoate + Pyruvate (R10597, EC 4.1.3.45). Catalysed by chorismate lyase / 3-hydroxybenzoate synthase: RGE_38580.
Indoleglycerol phosphate <=> Indole. Indoleglycerol phosphate <=> Indole + D-Glyceraldehyde 3-phosphate (R02340, EC 4.2.1.20). Catalysed by tryptophan synthase alpha chain: trpA; tryptophan synthase beta chain: trpB; tryptophan synthase beta chain: RGE_26940.
Indole => L-Tryptophan. L-Serine + Indole <=> L-Tryptophan + H2O (R00674, EC 4.2.1.20). Catalysed by tryptophan synthase alpha chain: trpA; tryptophan synthase beta chain: trpB; tryptophan synthase beta chain: RGE_26940.
L-Phenylalanine => L-Tyrosine. Tetrahydrobiopterin + L-Phenylalanine + Oxygen <=> Dihydrobiopterin + L-Tyrosine + H2O (R01795, EC 1.14.16.1). Catalysed by phenylalanine-4-hydroxylase: phhA (RGE_43970).

## Modules complete in this genome
Shikimate pathway, phosphoenolpyruvate + erythrose-4P => chorismate (M00022)
Tryptophan biosynthesis, chorismate => tryptophan (M00023)
Phenylalanine biosynthesis, chorismate => phenylpyruvate => phenylalanine (M00024)
Tyrosine biosynthesis, chorismate => HPP => tyrosine (M00025)
